Organism: Balnearium lithotrophicum. Proteins placed by automatic annotation (unreviewed entries).

Sub-pathway: prephenate from chorismate
Step 1 of 1: chorismate mutase (EC 5.4.99.5); prephenate dehydratase (EC 4.2.1.51). Genes: SAMN06269117_10421 (A0A521B5Y7)
  chorismate = prephenate [RHEA:13897]
  prephenate + H(+) = 3-phenylpyruvate + CO2 + H2O [RHEA:21648]

Pathway: prephenate biosynthesis (metabolic intermediate biosynthesis) in Balnearium lithotrophicum.
